S-methyl-L-methionine cycle

Organism: Manihot esculenta
Source: CassavaCyc table of unknown date (computationally predicted pathway/genome database)

Identifier: PWY-5441
Synonyms: SMM cycle
Pathway class: L-methionine Salvage
Evidence in the reference record: experimental
References: PMID 12692340, 10747987

Summary (from the reference record of this pathway):
S-methylmethionine (SMM) is synthesized from methionine by methionine S-methyltransferase (MMT), a unique enzyme to plants. SMM has been hypothesized to be an essential methyl donor or transport form of sulfur. These remain to be tested. The SMM cycle has been hypothesized to rectify overshoots in the conversion of free methionine required for protein biosynthesis to adenosylmethionine in the SAM cycle (S-adenosyl-L-methionine cycle II) by providing a way to convert the methionine moiety locked up in adenosylmethionine back to free methionine. Alternatively, the SMM cycle has been hypothesized to regulate the cellular adenosylmethionine level hence the methylation ratio. Characterization of an Arabidopsis MMT knock-out mutant, which has a significant higher level of adenosylmethionine content and unaltered free methionine pool, indicates the SMM cycle contributes to regulation of cellular methylation ratio rather than preventing depletion of free methionine. SMM cycle operates through out the plant, and consumes one-half of the adenosylmethionine produced in the Arabidopsis leaves.

Reaction steps:
1. S-adenosyl-L-methionine + L-methionine => S-adenosyl-L-homocysteine + S-methyl-L-methionine (EC 2.1.1.12; METHIONINE-S-METHYLTRANSFERASE-RXN)
   enzyme: methionine S-methyltransferase, encoded by Manes.07G031400, Manes.10G105800
   follows step 2
2. L-homocysteine + S-methyl-L-methionine => 2 L-methionine + H+ (EC 2.1.1.10; MMUM-RXN)
   enzyme: homocysteine S-methyltransferase, encoded by Manes.01G205100, Manes.05G078500, Manes.06G068700, Manes.14G102300, Manes.15G031300

Genes (7): Manes.07G031400, Manes.10G105800, Manes.01G205100, Manes.05G078500, Manes.06G068700, Manes.14G102300, Manes.15G031300
